Tetrahydrofolate interconversion in Staphylococcus epidermidis RP62A

Class: One-carbon metabolism. Proteins placed by automatic annotation (unreviewed entries).

Other members. Genes: SERP0035 (Q5HS04)
